Organism: Paenibacillus silvestris. Proteins placed by automatic annotation (unreviewed entries).

Sub-pathway: phenylpyruvate from prephenate
Step 1 of 1: prephenate dehydratase (EC 4.2.1.51). Genes: pheA (GQF01_29300, A0A6L8V7L8)
  prephenate + H(+) = 3-phenylpyruvate + CO2 + H2O [RHEA:21648]

Pathway: L-phenylalanine biosynthesis (amino-acid biosynthesis) in Paenibacillus silvestris.
